One subsystem of Gemmobacter-aquarius (paromita98/RECONSTRUCTION-OF-GENOME-SCALE-METABOLIC-MODEL), a genome-scale metabolic model of Paragemmobacter aquarius: 8 reactions.

- NAD + Lithocholate ⇌ H+ + NADH + 3-Oxo-5beta-cholanate in the cytosol. 3alpha-Hydroxy-5beta-cholanate:NAD+ oxidoreductase (EC 1.1.1.52), no gene assigned.
- NAD + Isolithocholate ⇌ H+ + NADH + 3-Oxo-5beta-cholanate in the cytosol. 3beta-hydroxycholanate 3-dehydrogenase (NAD+) forming isoLCA (EC 1.1.1.391), no gene assigned.
- NAD + Cholate ⇌ H+ + NADH + (5beta,7alpha,12alpha)-7,12-dihydroxy-3-oxocholan-24-oate in the cytosol. 3,7,12-trioxo-5beta-cholanate dehydrogenase (EC 1.1.1.52), no gene assigned.
- H+ + NADH + (5beta,7alpha,12alpha)-7,12-dihydroxy-3-oxocholan-24-oate ⇌ NAD + (3beta,5beta,7alpha,12alpha)-3,7,12-trihydroxycholan-24-oate in the cytosol. 3beta-hydroxysteroid dehydrogenase (EC 1.1.1.391), no gene assigned.
- NAD + 3beta,12alpha-dihydroxy-5beta-cholan-24-oate ⇌ H+ + NADH + (5beta,12alpha)-12-hydroxy-3-oxocholan-24-oate in the cytosol. 3beta-hydroxycholanate 3-dehydrogenase (NAD+) forming isoDCA, no gene assigned.
- NAD + Deoxycholate ⇌ H+ + NADH + (5beta,12alpha)-12-hydroxy-3-oxocholan-24-oate in the cytosol. 3alpha-hydroxycholanate dehydrogenase (NAD+) utilizing DCA (EC 1.1.1.52), no gene assigned.
- NAD [cytosol] + Cholate [extracellular space] ⇌ H+ [cytosol] + NADH [cytosol] + (5beta,7alpha,12alpha)-7,12-dihydroxy-3-oxocholan-24-oate [extracellular space]. 3-alpha hydroxysteroid dehydrogenase, NAD+ dependent (EC 1.1.1.52), no gene assigned.
- H+ [cytosol] + NADH [cytosol] + (5beta,7alpha,12alpha)-7,12-dihydroxy-3-oxocholan-24-oate [extracellular space] ⇌ NAD [cytosol] + (3beta,5beta,7alpha,12alpha)-3,7,12-trihydroxycholan-24-oate [extracellular space]. 3-beta hydroxysteroid dehydrogenase, NAD+ dependent (EC 1.1.1.391), no gene assigned.

Subsystem: iso-bile acids biosynthesis I